Pyridoxine 5'-phosphate biosynthesis in Dyadobacter sediminis

Class: Cofactor biosynthesis. Proteins placed by automatic annotation (unreviewed entries).

Sub-pathway: pyridoxine 5'-phosphate from D-erythrose 4-phosphate
Step 5 of 5: pyridoxine 5'-phosphate synthase (EC 2.6.99.2). Genes: pdxJ (FEM55_19450, A0A5R9K9P6)
  3-amino-2-oxopropyl phosphate + 1-deoxy-D-xylulose 5-phosphate = pyridoxine 5'-phosphate + phosphate + 2 H2O + H(+) [RHEA:15265]
